Organism: Nannochloropsis salina CCMP1776. Proteins placed by automatic annotation (unreviewed entries).

Other members. Genes: NSK_006634 (A0A4D9CT05)

Pathway: 1-deoxy-D-xylulose 5-phosphate biosynthesis (metabolic intermediate biosynthesis) in Nannochloropsis salina CCMP1776.
